Organism: Marilutibacter alkalisoli. Proteins placed by automatic annotation (unreviewed entries).

Sub-pathway: L-histidine from 5-phospho-alpha-D-ribose 1-diphosphate
Step 1 of 9: ATP phosphoribosyltransferase (EC 2.4.2.17). Genes: hisG (FKV23_10095, A0A514BSN1)
  1-(5-phospho-beta-D-ribosyl)-ATP + diphosphate = 5-phospho-alpha-D-ribose 1-diphosphate + ATP [RHEA:18473]
Step 3 of 9: phosphoribosyl-AMP cyclohydrolase (EC 3.5.4.19); phosphoribosyl-ATP diphosphatase (EC 3.6.1.31). Genes: hisI (FKV23_10060, A0A514BSN3)
  1-(5-phospho-beta-D-ribosyl)-5'-AMP + H2O = 1-(5-phospho-beta-D-ribosyl)-5-[(5-phospho-beta-D-ribosylamino)methylideneamino]imidazole-4-carboxamide [RHEA:20049]
  1-(5-phospho-beta-D-ribosyl)-ATP + H2O = 1-(5-phospho-beta-D-ribosyl)-5'-AMP + diphosphate + H(+) [RHEA:22828]
Step 4 of 9: 1-(5-phosphoribosyl)-5-[(5-phosphoribosylamino)methylideneamino]imidazole-4-carboxamide isomerase (EC 5.3.1.16). Genes: hisA (FKV23_10070, A0A514BSM6)
  1-(5-phospho-beta-D-ribosyl)-5-[(5-phospho-beta-D-ribosylamino)methylideneamino]imidazole-4-carboxamide = 5-[(5-phospho-1-deoxy-D-ribulos-1-ylimino)methylamino]-1-(5-phospho-beta-D-ribosyl)imidazole-4-carboxamide [RHEA:15469]
Step 5 of 9: imidazole glycerol-phosphate synthase (EC 4.3.2.10). Genes: hisF (FKV23_10065, A0A514BSM9)
  5-[(5-phospho-1-deoxy-D-ribulos-1-ylimino)methylamino]-1-(5-phospho-beta-D-ribosyl)imidazole-4-carboxamide + L-glutamine = D-erythro-1-(imidazol-4-yl)glycerol 3-phosphate + 5-amino-1-(5-phospho-beta-D-ribosyl)imidazole-4-carboxamide + L-glutamate + H(+) [RHEA:24793]
Step 5 of 9: imidazole glycerol-phosphate synthase (EC 4.3.2.10); glutaminase (EC 3.5.1.2). Genes: hisH (FKV23_10075, A0A514BSM7)
  5-[(5-phospho-1-deoxy-D-ribulos-1-ylimino)methylamino]-1-(5-phospho-beta-D-ribosyl)imidazole-4-carboxamide + L-glutamine = D-erythro-1-(imidazol-4-yl)glycerol 3-phosphate + 5-amino-1-(5-phospho-beta-D-ribosyl)imidazole-4-carboxamide + L-glutamate + H(+) [RHEA:24793]
  L-glutamine + H2O = L-glutamate + NH4(+) [RHEA:15889]
Step 6 of 9: imidazoleglycerol-phosphate dehydratase (EC 4.2.1.19); histidinol-phosphatase (EC 3.1.3.15). Genes: hisB (FKV23_10080, A0A514BWQ1)
  D-erythro-1-(imidazol-4-yl)glycerol 3-phosphate = 3-(imidazol-4-yl)-2-oxopropyl phosphate + H2O [RHEA:11040]
  L-histidinol phosphate + H2O = L-histidinol + phosphate [RHEA:14465]
Step 7 of 9: histidinol-phosphate transaminase (EC 2.6.1.9). Genes: hisC (FKV23_08475, A0A514BRW6), hisC (FKV23_10085, A0A514BSM1)
  L-histidinol phosphate + 2-oxoglutarate = 3-(imidazol-4-yl)-2-oxopropyl phosphate + L-glutamate [RHEA:23744]
Step 9 of 9: histidinol dehydrogenase (EC 1.1.1.23). Genes: hisD (FKV23_10090, A0A514BSV2)
  L-histidinol + 2 NAD(+) + H2O = L-histidine + 2 NADH + 3 H(+) [RHEA:20641]

Pathway: L-histidine biosynthesis (amino-acid biosynthesis) in Marilutibacter alkalisoli.
